Ribosome - Romboutsia sp. CE17
KEGG pathway roc03010
Organism: Romboutsia sp. CE17 (Prokaryotes > Bacteria > Clostridia > Romboutsia)
Projected from a reference pathway through KEGG orthologs, so not all of it need apply to this organism.
Class: Genetic Information Processing > Translation

Genes
  HF520_02435: 16S ribosomal RNA [K01977]
  HF520_10780: 16S ribosomal RNA [K01977]
  HF520_11745: 16S ribosomal RNA [K01977]
  HF520_11765: 16S ribosomal RNA [K01977]
  HF520_11815: 16S ribosomal RNA [K01977]
  HF520_12070: 16S ribosomal RNA [K01977]
  HF520_12565: 16S ribosomal RNA [K01977]
  HF520_12685: 16S ribosomal RNA [K01977]
  HF520_13265: 16S ribosomal RNA [K01977]
  HF520_13290: 16S ribosomal RNA [K01977]
  HF520_13365: 16S ribosomal RNA [K01977]
  HF520_13575: 16S ribosomal RNA [K01977]
  HF520_13935: 16S ribosomal RNA [K01977]
  HF520_13970: 16S ribosomal RNA [K01977]
  HF520_14000: 16S ribosomal RNA [K01977]
  HF520_14390: 16S ribosomal RNA [K01977]
  HF520_02445: 23S ribosomal RNA [K01980]
  HF520_10775: 23S ribosomal RNA [K01980]
  HF520_11740: 23S ribosomal RNA [K01980]
  HF520_11760: 23S ribosomal RNA [K01980]
  HF520_11810: 23S ribosomal RNA [K01980]
  HF520_12065: 23S ribosomal RNA [K01980]
  HF520_12555: 23S ribosomal RNA [K01980]
  HF520_12680: 23S ribosomal RNA [K01980]
  HF520_13270: 23S ribosomal RNA [K01980]
  HF520_13300: 23S ribosomal RNA [K01980]
  HF520_13370: 23S ribosomal RNA [K01980]
  HF520_13580: 23S ribosomal RNA [K01980]
  HF520_13945: 23S ribosomal RNA [K01980]
  HF520_13980: 23S ribosomal RNA [K01980]
  HF520_14010: 23S ribosomal RNA [K01980]
  HF520_14395: 23S ribosomal RNA [K01980]
  rrf (HF520_02455): 5S ribosomal RNA [K01985]
  rrf (HF520_11730): 5S ribosomal RNA [K01985]
  rrf (HF520_11750): 5S ribosomal RNA [K01985]
  rrf (HF520_11805): 5S ribosomal RNA [K01985]
  rrf (HF520_12060): 5S ribosomal RNA [K01985]
  rrf (HF520_12550): 5S ribosomal RNA [K01985]
  rrf (HF520_12675): 5S ribosomal RNA [K01985]
  rrf (HF520_13275): 5S ribosomal RNA [K01985]
  rrf (HF520_13305): 5S ribosomal RNA [K01985]
  rrf (HF520_13375): 5S ribosomal RNA [K01985]
  rrf (HF520_13585): 5S ribosomal RNA [K01985]
  rrf (HF520_13950): 5S ribosomal RNA [K01985]
  rrf (HF520_13985): 5S ribosomal RNA [K01985]
  rrf (HF520_14015): 5S ribosomal RNA [K01985]
  rrf (HF520_14400): 5S ribosomal RNA [K01985]
  HF520_02240: S1 RNA-binding domain-containing protein [K02945]
  rpsB (HF520_04725): 30S ribosomal protein S2 [K02967]
  rpsC (HF520_13775): 30S ribosomal protein S3 [K02982]
  rpsD (HF520_11060): 30S ribosomal protein S4 [K02986]
  rpsD (HF520_13885): 30S ribosomal protein S4 [K02986]
  rpsE (HF520_13830): 30S ribosomal protein S5 [K02988]
  HF520_13120: 30S ribosomal protein S6 [K02990]
  rpsG (HF520_13725): 30S ribosomal protein S7 [K02992]
  rpsH (HF520_13815): 30S ribosomal protein S8 [K02994]
  rpsI (HF520_13925): 30S ribosomal protein S9 [K02996]
  rpsJ (HF520_13740): 30S ribosomal protein S10 [K02946]
  rpsK (HF520_13880): 30S ribosomal protein S11 [K02948]
  rpsL (HF520_13720): 30S ribosomal protein S12 [K02950]
  rpsM (HF520_13875): 30S ribosomal protein S13 [K02952]
  HF520_13810: type Z 30S ribosomal protein S14 [K02954]
  rpsO (HF520_08880): 30S ribosomal protein S15 [K02956]
  rpsP (HF520_09345): 30S ribosomal protein S16 [K02959]
  rpsQ (HF520_13790): 30S ribosomal protein S17 [K02961]
  HF520_13110: 30S ribosomal protein S18 [K02963]
  rpsS (HF520_13765): 30S ribosomal protein S19 [K02965]
  rpsT (HF520_03140): 30S ribosomal protein S20 [K02968]
  HF520_03215: 30S ribosomal protein S21 [K02970]
  rplA (HF520_13695): 50S ribosomal protein L1 [K02863]
  rplB (HF520_13760): 50S ribosomal protein L2 [K02886]
  rplC (HF520_13745): 50S ribosomal protein L3 [K02906]
  rplD (HF520_13750): 50S ribosomal protein L4 [K02926]
  rplE (HF520_13805): 50S ribosomal protein L5 [K02931]
  rplF (HF520_13820): 50S ribosomal protein L6 [K02933]
  HF520_13090: 50S ribosomal protein L9 [K02939]
  HF520_13700: 50S ribosomal protein L10 [K02864]
  rplK (HF520_13690): 50S ribosomal protein L11 [K02867]
  rplL (HF520_13705): 50S ribosomal protein L7/L12 [K02935]
  rplM (HF520_13920): 50S ribosomal protein L13 [K02871]
  rplN (HF520_13795): 50S ribosomal protein L14 [K02874]
  rplO (HF520_13840): 50S ribosomal protein L15 [K02876]
  rplP (HF520_13780): 50S ribosomal protein L16 [K02878]
  rplQ (HF520_13895): 50S ribosomal protein L17 [K02879]
  rplR (HF520_13825): 50S ribosomal protein L18 [K02881]
  rplS (HF520_09325): 50S ribosomal protein L19 [K02884]
  rplT (HF520_11410): 50S ribosomal protein L20 [K02887]
  rplU (HF520_02950): 50S ribosomal protein L21 [K02888]
  rplV (HF520_13770): 50S ribosomal protein L22 [K02890]
  rplW (HF520_13755): 50S ribosomal protein L23 [K02892]
  rplX (HF520_13800): 50S ribosomal protein L24 [K02895]
  HF520_00445: 50S ribosomal protein L25/general stress protein Ctc [K02897]
  HF520_07070: 50S ribosomal protein L25 [K02897]
  rpmA (HF520_02960): 50S ribosomal protein L27 [K02899]
  HF520_09715: 50S ribosomal protein L28 [K02902]
  rpmC (HF520_13785): 50S ribosomal protein L29 [K02904]
  rpmD (HF520_13835): 50S ribosomal protein L30 [K02907]
  rpmE (HF520_14230): 50S ribosomal protein L31 [K02909]
  rpmF (HF520_09630): 50S ribosomal protein L32 [K02911]
  rpmG (HF520_13675): 50S ribosomal protein L33 [K02913]
  rpmH (HF520_13205): 50S ribosomal protein L34 [K02914]
  rpmI (HF520_11415): 50S ribosomal protein L35 [K02916]
  rpmJ (HF520_13870): 50S ribosomal protein L36 [K02919]
